# Autophagy - other - Plasmodium vivax
KEGG pathway pvx04136
Organism: Plasmodium vivax (Eukaryotes > Protists > Alveolates > Apicomplexans)
Genes are placed on KEGG's reference pathway by orthology. The organism may not use every step.
Class: Cellular Processes > Transport and catabolism

Interactions and regulation (reference wiring, genes placed by orthology):
  Key: -> activation, -| inhibition, => induced expression, =| repressed expression, --- binding, -+- dissociation, ..> indirect effect, -/- lost interaction, ... state change.
  PVX_096135 [IGBP1] -> PVX_099685 [PPP2C]
  PVX_080480 [PIK3C3] -> 1-Phosphatidyl-D-myo-inositol (phosphorylation)
  PVX_098725 [ATG3] -> PVX_001860 [GABARAP]

Genes:
  PVX_096135: hypothetical protein, conserved [K17606]
  PVX_099685: protein phosphatase-beta, putative [K04382; EC 3.1.3.16]
  PVX_080480: phosphatidylinositol 3-kinase, putative [K00914; EC 2.7.1.137]
  PVX_098725: Autophagocytosis associated protein, C-terminal domain containing protein [K08343]
  PVX_001860: microtubule-associated protein 1 light chain 3, putative [K08341]
